Thiamine diphosphate biosynthesis in Desulfovibrio psychrotolerans

Class: Cofactor biosynthesis. Proteins placed by automatic annotation (unreviewed entries).

Sub-pathway: 4-methyl-5-(2-phosphoethyl)-thiazole from 5-(2-hydroxyethyl)-4-methylthiazole
Step 1 of 1: hydroxyethylthiazole kinase (EC 2.7.1.50). Genes: thiM (DSM19430T_19000, A0A7J0BU18)
  5-(2-hydroxyethyl)-4-methylthiazole + ATP = 4-methyl-5-(2-phosphooxyethyl)-thiazole + ADP + H(+) [RHEA:24212]

Sub-pathway: thiamine phosphate from 4-amino-2-methyl-5-diphosphomethylpyrimidine and 4-methyl-5-(2-phosphoethyl)-thiazole
Step 1 of 1: thiamine phosphate synthase (EC 2.5.1.3). Genes: thiE-2 (DSM19430T_19010, A0A7J0BU21)
  2-[(2R,5Z)-2-carboxy-4-methylthiazol-5(2H)-ylidene]ethyl phosphate + 4-amino-2-methyl-5-(diphosphooxymethyl)pyrimidine + 2 H(+) = thiamine phosphate + CO2 + diphosphate [RHEA:47844]
  4-methyl-5-(2-phosphooxyethyl)-thiazole + 4-amino-2-methyl-5-(diphosphooxymethyl)pyrimidine + H(+) = thiamine phosphate + diphosphate [RHEA:22328]
  2-(2-carboxy-4-methylthiazol-5-yl)ethyl phosphate + 4-amino-2-methyl-5-(diphosphooxymethyl)pyrimidine + 2 H(+) = thiamine phosphate + CO2 + diphosphate [RHEA:47848]
Step 1 of 1: thiamine phosphate synthase (EC 2.5.1.3). Genes: thiE-1 (DSM19430T_03790, A0A7J0BRC6)
  2-(2-carboxy-4-methylthiazol-5-yl)ethyl phosphate + 4-amino-2-methyl-5-(diphosphooxymethyl)pyrimidine + 2 H(+) = thiamine phosphate + CO2 + diphosphate [RHEA:47848]
  4-methyl-5-(2-phosphooxyethyl)-thiazole + 4-amino-2-methyl-5-(diphosphooxymethyl)pyrimidine + H(+) = thiamine phosphate + diphosphate [RHEA:22328]
  2-[(2R,5Z)-2-carboxy-4-methylthiazol-5(2H)-ylidene]ethyl phosphate + 4-amino-2-methyl-5-(diphosphooxymethyl)pyrimidine + 2 H(+) = thiamine phosphate + CO2 + diphosphate [RHEA:47844]

Sub-pathway: thiamine diphosphate from thiamine phosphate
Step 1 of 1: thiamine-phosphate kinase (EC 2.7.4.16). Genes: thiL (DSM19430T_11610, A0A7J0BS03)
  thiamine phosphate + ATP = thiamine diphosphate + ADP [RHEA:15913]

Not placed at a step:
Member: thiazole synthase (EC 2.8.1.10). Genes: thiG (DSM19430T_03820, A0A7J0BPY8)
  [ThiS sulfur-carrier protein]-C-terminal-Gly-aminoethanethioate + 2-iminoacetate + 1-deoxy-D-xylulose 5-phosphate = [ThiS sulfur-carrier protein]-C-terminal Gly-Gly + 2-[(2R,5Z)-2-carboxy-4-methylthiazol-5(2H)-ylidene]ethyl phosphate + 2 H2O + H(+) [RHEA:26297]
Other members. Genes: thiD (DSM19430T_18020, A0A7J0BTX4)
